Organism: Sorghum bicolor
Source: MapMan bin assignment (PLAZA 5.0)

Genes assigned to this bin (2):
- LOC8061510 (DNA polymerase alpha subunit B)
- Sobic.008G087000

MapMan bin: Cell cycle organisation > DNA replication > elongation > DNA polymerase alpha complex > replication fork tethering component POLA2
Identifier: 13.2.3.1.2
Parent bin: Cell cycle organisation > DNA replication > elongation > DNA polymerase alpha complex
